# Phenylalanine metabolism - Stenotrophomonas cyclobalanopsidis
KEGG pathway scyc00360
Organism: Stenotrophomonas cyclobalanopsidis (Prokaryotes > Bacteria > other Gammaproteobacteria > Stenotrophomonas)
Genes are placed on KEGG's reference pathway by orthology. The organism may not use every step.
Only part of this genome's gene assignments is listed here.
Class: Metabolism > Amino acid metabolism

Reactions:
  trans-Cinnamate => cis-3-(3-Carboxyethenyl)-3,5-cyclohexadiene-1,2-diol. trans-Cinnamate + Oxygen + NADH + H+ <=> cis-3-(3-Carboxyethenyl)-3,5-cyclohexadiene-1,2-diol + NAD+ (R06783, EC 1.14.12.19). Catalysed by 3-phenylpropionate/trans-cinnamate dioxygenase ferredoxin component: AB1723_01140.
  Phenylpropanoate => cis-3-(Carboxy-ethyl)-3,5-cyclo-hexadiene-1,2-diol. Phenylpropanoate + Oxygen + NADH + H+ <=> cis-3-(Carboxy-ethyl)-3,5-cyclo-hexadiene-1,2-diol + NAD+ (R06782, EC 1.14.12.19). Catalysed by 3-phenylpropionate/trans-cinnamate dioxygenase ferredoxin component: AB1723_01140.
  2-Phenylacetamide => Phenylacetic acid. 2-Phenylacetamide + H2O <=> Phenylacetic acid + Ammonia (R02540, EC 3.5.1.4). Catalysed by amidase: AB1723_00230.
  L-Phenylalanine => 2-Phenylacetamide. L-Phenylalanine + Oxygen <=> 2-Phenylacetamide + CO2 (R00698, EC 1.11.1.21). Catalysed by catalase-peroxidase: katG (AB1723_01935).
  L-Phenylalanine => L-Tyrosine. Tetrahydrobiopterin + L-Phenylalanine + Oxygen <=> Dihydrobiopterin + L-Tyrosine + H2O (R01795, EC 1.14.16.1). Catalysed by phenylalanine-4-hydroxylase: phhA (AB1723_15630).
